S-adenosylmethioninamine biosynthesis in Bacillus solimangrovi

Class: Amine and polyamine biosynthesis. Proteins placed by automatic annotation (unreviewed entries).

Sub-pathway: S-adenosylmethioninamine from S-adenosyl-L-methionine
Step 1 of 1: adenosylmethionine decarboxylase (EC 4.1.1.50). Genes: speH (BFG57_03805, A0A1E5LCS3), speD (BFG57_08530, A0A1E5LJL8)
  S-adenosyl-L-methionine + H(+) = S-adenosyl 3-(methylsulfanyl)propylamine + CO2 [RHEA:15981]
